Path2Models BMID000000141431: Tryptophan metabolism
Organism: Selaginella moellendorffii
14 reactions and 25 genes.
The model assigns no subsystems; reactions are grouped by the KEGG pathway of their KEGG reaction, so a group may be only a fragment of its pathway. Arrows are two-way because the pipeline did not curate directions.

reaction | equation | compartment | EC | gene rule | PMID
(S)-3-Hydroxybutanoyl-CoA hydro-lyase | H2O + crotonoyl-CoA(4-) <-> (S)-3-hydroxybutanoyl-CoA(4-) | intracellular | 4.2.1.-, 4.2.1.116, 4.2.1.17, 4.2.1.55 | LOC9660117 [SELMODRAFT_109806] or LOC9634324 [SELMODRAFT_168461] or LOC9657835 [SELMODRAFT_176660] | -
(S)-3-Hydroxybutanoyl-CoA:NAD+ oxidoreductase | H(+) + NADH(2-) + acetoacetyl-CoA(4-) <-> (S)-3-hydroxybutanoyl-CoA(4-) + NAD(+) | intracellular | 1.1.1.157, 1.1.1.211, 1.1.1.35 | LOC9634324 [SELMODRAFT_168461] or LOC9657835 [SELMODRAFT_176660] or LOC9631798 [SELMODRAFT_171538] | -
2-oxoadipate dehydrogenase complex | CoA + 2-oxoadipate(2-) + NAD(+) <-> NADH(2-) + CO(2) + glutaryl-CoA(5-) | intracellular | 1.2.1.52, 1.2.4.2, 1.8.1.4, 2.3.1.61 | LOC9653666 [SELMODRAFT_152569] or LOC9642996 [SELMODRAFT_95372] | -
indole-3-pyruvate monooxygenase | H(+) + 3-(indol-3-yl)pyruvate + dioxygen + NADPH <-> CO(2) + H2O + indole-3-acetate + NADP(+) | intracellular | 1.14.13.-, 1.14.13.168 | LOC9637675 [SELMODRAFT_102211] or LOC9660772 [SELMODRAFT_23133] or LOC9634672 [SELMODRAFT_64527] or LOC9655320 [SELMODRAFT_80431] or LOC9635357 [SELMODRAFT_87220] | -
Indole-3-acetaldehyde:NAD+ oxidoreductase | H2O + indole-3-acetaldehyde + NAD(+) <-> 2 H(+) + NADH(2-) + indole-3-acetate | intracellular | 1.2.1.3 | LOC9642264 [SELMODRAFT_164276] or LOC9631655 [SELMODRAFT_230941] or LOC9653654 [SELMODRAFT_233128] or LOC9658150 [SELMODRAFT_268146] | -
5-Hydroxyindoleacetaldehyde:NAD+ oxidoreductase | 2 H(+) + NADH(2-) + (5-hydroxyindol-3-yl)acetate <-> (5-hydroxyindol-3-yl)acetaldehyde + H2O + NAD(+) | intracellular | 1.2.1.3 | LOC9642264 [SELMODRAFT_164276] or LOC9631655 [SELMODRAFT_230941] or LOC9653654 [SELMODRAFT_233128] or LOC9658150 [SELMODRAFT_268146] | -
5-hydroxyindoleacetaldehyde:oxygen oxidoreductase | H(+) + (5-hydroxyindol-3-yl)acetate + hydrogen peroxide <-> (5-hydroxyindol-3-yl)acetaldehyde + H2O + dioxygen | intracellular | 1.2.3.1 | LOC9642264 [SELMODRAFT_164276] or LOC9631655 [SELMODRAFT_230941] or LOC9653654 [SELMODRAFT_233128] or LOC9658150 [SELMODRAFT_268146] | -
R02670 | 2 H(+) + 2 hydrogen peroxide + 2 superoxide + Cinnavalininate <-> 2 3-hydroxyanthranilate + 4 dioxygen | intracellular | 1.11.1.21, 1.11.1.6 | LOC9637822 [SELMODRAFT_102601] or LOC9639196 [SELMODRAFT_106736] or LOC9629109 [SELMODRAFT_140901] or LOC9658828 [SELMODRAFT_167253] or LOC9648033 [SELMODRAFT_178171] | -
substrate,reduced-flaboprotein:oxygen oxidoreductase (RH-hydroxylating or -epoxidizing) | H2O + an oxidized flavoprotein + 6-hydroxymelatonin <-> melatonin + a reduced flavoprotein + dioxygen | intracellular | 1.14.14.1 | LOC9631713 [SELMODRAFT_144382] | -
L-Kynurenine,NADPH:oxygen oxidoreductase (3-hydroxylating) | H2O + NADP(+) + 3-hydroxy-L-kynurenine zwitterion <-> H(+) + L-kynurenine zwitterion + dioxygen + NADPH | intracellular | 1.14.13.9 | LOC9633447 [SELMODRAFT_450871] | -
L-Tryptophan:oxygen oxidoreductase (deaminating) | H2O + dioxygen + L-tryptophan zwitterion <-> NH4(+) + hydrogen peroxide + 3-(indol-3-yl)pyruvate | intracellular | 1.4.3.2 | LOC9631994 [SELMODRAFT_171289] or LOC9653434 [SELMODRAFT_176918] | -
RXN-10139.c | pyruvate + L-tryptophan zwitterion <-> 3-(indol-3-yl)pyruvate + L-alanine zwitterion | intracellular | 2.6.1.-, 2.6.1.99 | LOC9631994 [SELMODRAFT_171289] or LOC9653434 [SELMODRAFT_176918] | -
L-Tryptophan:2-oxoglutarate aminotransferase | 2-oxoglutarate + L-tryptophan zwitterion <-> 3-(indol-3-yl)pyruvate + L-glutamate | intracellular | 2.6.1.27 | LOC9631994 [SELMODRAFT_171289] or LOC9653434 [SELMODRAFT_176918] | -
Acetyl-CoA:acetyl-CoA C-acetyltransferase | CoA + acetoacetyl-CoA(4-) <-> 2 acetyl-CoA(4-) | intracellular | 2.3.1.16, 2.3.1.9 | LOC9651237 [SELMODRAFT_146037] | -

Genes: LOC9634324, LOC9657835, LOC9631798, LOC9660117, LOC9651237, LOC9637822, LOC9639196, LOC9629109, LOC9658828, LOC9648033, LOC9631713, LOC9653666, LOC9642996, LOC9633447, LOC9642264, LOC9631655, LOC9653654, LOC9658150, LOC9637675, LOC9660772, LOC9634672, LOC9655320, LOC9635357, LOC9631994, LOC9653434